Fatty acid synthesis in Aequorivita vladivostokensis KMM 3516
Subsystem of EMBL GEMs Aequorivita vladivostokensis KMM 3516, a genome-scale metabolic model of Aequorivita vladivostokensis KMM 3516. It holds 3 reactions and 2 genes.
The model file names no subsystems; reactions are grouped by the subsystem or pathway that their identifiers have in BiGG, VMH, KEGG or MetaCyc, so a group may be only a fragment of its pathway.

reaction | equation | compartment | EC | gene rule | PMID
B-ketoacyl synthetase (octadecanoate) | Acetyl-CoA + 23 H+ + 8 Malonyl-CoA + 16 NADPH → 8 CO2 + 9 CoA + 7 H2O + 16 NADP+ + Octadecanoate (n-C18:0) | cytosol | 2.3.1.41 | WP_045080302.1 and WP_045080353.1 | -
B-ketoacyl synthetase (n-C18:1) | Acetyl-CoA + 22 H+ + 8 Malonyl-CoA + 15 NADPH → 8 CO2 + 9 CoA + 7 H2O + 15 NADP+ + Octadecenoate (n-C18:1) | cytosol | - | WP_045080302.1 and WP_045080353.1 | -
B-ketoacyl synthetase (n-C16:1) | Acetyl-CoA + 19 H+ + 7 Malonyl-CoA + 13 NADPH → 7 CO2 + 8 CoA + 6 H2O + Hexadecenoate (n-C16:1) + 13 NADP+ | cytosol | - | WP_045080302.1 and WP_045080353.1 | -

Genes: WP_045080302.1, WP_045080353.1